MapMan bin: Photosynthesis > photophosphorylation > photosystem II > photosynthetic acclimation > non-photochemical quenching (NPQ) > qE/qZ-type quenching > xanthophyll cycle > zeaxanthin epoxidase (ZEP)
Species: Trochodendron aralioides
Database: MapMan bin assignment (PLAZA 5.0)
Identifier: 1.1.1.5.3.1.2.2
Parent bin: Photosynthesis > photophosphorylation > photosystem II > photosynthetic acclimation > non-photochemical quenching (NPQ) > qE/qZ-type quenching > xanthophyll cycle

Genes assigned to this bin (5):
- TAR376G0016
- TAR376G0143
- TAR628G0235
- TAR628G1519
- TAR633G2681
